Photosynthesis > photorespiration > hydroxypyruvate reductase activities
Carica papaya, MapMan bin assignment (PLAZA 5.0)

Identifier: 1.3.6
Parent bin: Photosynthesis > photorespiration
Child terms with annotated genes: Photosynthesis > photorespiration > hydroxypyruvate reductase activities > peroxisomal hydroxypyruvate reductase (HPR1) (1); Photosynthesis > photorespiration > hydroxypyruvate reductase activities > non-peroxisomal hydroxypyruvate reductase (HPR) (3)

Photosynthesis > photorespiration > hydroxypyruvate reductase activities > peroxisomal hydroxypyruvate reductase (HPR1) (1):
Cpa.g.sc20.87

Photosynthesis > photorespiration > hydroxypyruvate reductase activities > non-peroxisomal hydroxypyruvate reductase (HPR) (3):
Cpa.g.sc46.191, Cpa.g.sc586.1, Cpa.g.sc586.2
